L-arginine biosynthesis in Actinomadura hallensis

Class: Amino-acid biosynthesis. Proteins placed by automatic annotation (unreviewed entries).

Sub-pathway: N(2)-acetyl-L-ornithine from L-glutamate
Step 1 of 4: amino-acid N-acetyltransferase (EC 2.3.1.1); glutamate N-acetyltransferase (EC 2.3.1.35). Genes: argJ (FHX41_2651, A0A543IEG6)
  L-glutamate + acetyl-CoA = N-acetyl-L-glutamate + CoA + H(+) [RHEA:24292]
  N(2)-acetyl-L-ornithine + L-glutamate = N-acetyl-L-glutamate + L-ornithine [RHEA:15349]
Step 2 of 4: acetylglutamate kinase (EC 2.7.2.8). Genes: argB (FHX41_2652, A0A543IEG5)
  N-acetyl-L-glutamate + ATP = N-acetyl-L-glutamyl 5-phosphate + ADP [RHEA:14629]
Step 3 of 4: N-acetyl-gamma-glutamyl-phosphate reductase (EC 1.2.1.38). Genes: argC (FHX41_2650, A0A543IEI3)
  N-acetyl-L-glutamate 5-semialdehyde + phosphate + NADP(+) = N-acetyl-L-glutamyl 5-phosphate + NADPH + H(+) [RHEA:21588]
Step 4 of 4: acetylornithine transaminase (EC 2.6.1.11). Genes: argD (FHX41_2653, A0A543IEH1)
  N(2)-acetyl-L-ornithine + 2-oxoglutarate = N-acetyl-L-glutamate 5-semialdehyde + L-glutamate [RHEA:18049]

Sub-pathway: carbamoyl phosphate from bicarbonate
Step 1 of 1: carbamoyl-phosphate synthase (glutamine-hydrolyzing) (EC 6.3.5.5). Genes: carA (FHX41_3807, A0A543IHM9)
  hydrogencarbonate + L-glutamine + 2 ATP + H2O = carbamoyl phosphate + L-glutamate + 2 ADP + phosphate + 2 H(+) [RHEA:18633]
  L-glutamine + H2O = L-glutamate + NH4(+) [RHEA:15889]
Step 1 of 1: carbamoyl-phosphate synthase (glutamine-hydrolyzing) (EC 6.3.5.5); carbamoyl-phosphate synthase (ammonia) (EC 6.3.4.16). Genes: carB (FHX41_3806, A0A543IHQ8)
  hydrogencarbonate + L-glutamine + 2 ATP + H2O = carbamoyl phosphate + L-glutamate + 2 ADP + phosphate + 2 H(+) [RHEA:18633]
  hydrogencarbonate + NH4(+) + 2 ATP = carbamoyl phosphate + 2 ADP + phosphate + 2 H(+) [RHEA:18029]

Sub-pathway: L-arginine from L-ornithine and carbamoyl phosphate
Step 2 of 3: argininosuccinate synthase (EC 6.3.4.5). Genes: argG (FHX41_2656, A0A543IEN7)
  L-citrulline + L-aspartate + ATP = 2-(N(omega)-L-arginino)succinate + AMP + diphosphate + H(+) [RHEA:10932]
Step 3 of 3: argininosuccinate lyase (EC 4.3.2.1). Genes: argH (FHX41_2657, A0A543IEK0)
  2-(N(omega)-L-arginino)succinate = fumarate + L-arginine [RHEA:24020]

Not placed at a step:
Other members. Genes: argR (FHX41_2655, A0A543IEG8)
